Organism: Deinococcus radiodurans R1 = ATCC 13939 = DSM 20539. Proteins placed by automatic annotation (unreviewed entries).

Sub-pathway: pyruvate from D-glyceraldehyde 3-phosphate
Step 5 of 5: pyruvate kinase (EC 2.7.1.40). Genes: DR_2635 (Q9RR62)
  pyruvate + ATP = phosphoenolpyruvate + ADP + H(+) [RHEA:18157]

Pathway: glycolysis (carbohydrate degradation) in Deinococcus radiodurans R1 = ATCC 13939 = DSM 20539.
